molybdenum cofactor biosynthesis in Paraburkholderia fungorum
Subsystem of Paraburkholderia_fungorum_MAG_01_testmultiplegenomes (TheMEMOLab/SalmonMicrobialGenomeAtlas_SMGA), a genome-scale metabolic model of Paraburkholderia fungorum. It holds 5 reactions and 5 genes.
The model file names no subsystems; reactions are grouped by the subsystem or pathway that their identifiers have in BiGG, VMH, KEGG or MetaCyc, so a group may be only a fragment of its pathway.

reaction | equation | compartment | EC | gene rule | PMID
R_rxn16574: ATP molybdopterin adenylyltransferase | ATP + M02488 <=> Diphosphate + 5'-O-{[({[(5aR,8R,9aR)-2-amino-4-oxo-6-sulfanyl-7-sulfido-3,5,5a,8,9a,10-hexahydro-4H-pyrano[3,2-g]pteridin-8-yl]methoxy}phosphinato)oxy]phosphinato}adenosine | cytosol | 2.7.7.75 | Paraburkholderia_fungorum_MAG_01__testmultiplegenomes.RAST.CDS.549 | -
R_rxn16583: adenylyl molybdopterin molybdate molybdate transferase AMP forming | H+ + 5'-O-{[({[(5aR,8R,9aR)-2-amino-4-oxo-6-sulfanyl-7-sulfido-3,5,5a,8,9a,10-hexahydro-4H-pyrano[3,2-g]pteridin-8-yl]methoxy}phosphinato)oxy]phosphinato}adenosine + Molybdate => H2O + AMP + Mo-molybdopterin | cytosol | 2.10.1.1 | Paraburkholderia_fungorum_MAG_01__testmultiplegenomes.RAST.CDS.504 | -
R_rxn21729: adenylyltransferase and sulfurtransferase MOCS3 | Diphosphate + Carboxyadenylated-MPT-synthases => ATP + cpd27484 | cytosol | 2.7.7.80 | Paraburkholderia_fungorum_MAG_01__testmultiplegenomes.RAST.CDS.2379 | -
R_rxn45425 | S-Adenosyl-L-methionine + GTP + A(H2) <=> H+ + L-Methionine + 5'-Deoxyadenosine + an oxidized electron carrier + (8S)-3',8-cyclo-7,8-dihydroguanosine 5'-triphosphate | cytosol | 4.1.99.22 | Paraburkholderia_fungorum_MAG_01__testmultiplegenomes.RAST.CDS.502 | -
R_rxn45996 | H2O + (8S)-3',8-cyclo-7,8-dihydroguanosine 5'-triphosphate <=> Diphosphate + 8-amino-2,12,12-trihydroxy-4,4a,5a,6,9,10,11,11a,12,12a-decahydro-[1,3,2]dioxaphosphinino[4',5':5,6]pyrano[3,2-g]pteridine 2-oxide | cytosol | 4.6.1.17 | Paraburkholderia_fungorum_MAG_01__testmultiplegenomes.RAST.CDS.2167 | -

Genes: Paraburkholderia_fungorum_MAG_01__testmultiplegenomes.RAST.CDS.549, Paraburkholderia_fungorum_MAG_01__testmultiplegenomes.RAST.CDS.504, Paraburkholderia_fungorum_MAG_01__testmultiplegenomes.RAST.CDS.2379, Paraburkholderia_fungorum_MAG_01__testmultiplegenomes.RAST.CDS.502, Paraburkholderia_fungorum_MAG_01__testmultiplegenomes.RAST.CDS.2167